Organism: Brevibacterium sanguinis. Proteins placed by automatic annotation (unreviewed entries).

Sub-pathway: D-alanine from L-alanine
Step 1 of 1: alanine racemase (EC 5.1.1.1). Genes: DFO65_101130 (A0A366IPG5)
  L-alanine = D-alanine [RHEA:20249]

Pathway: D-alanine biosynthesis (amino-acid biosynthesis) in Brevibacterium sanguinis.
